One subsystem of EMBL GEMs Anoxybacillus amylolyticus DSM 15939, a genome-scale metabolic model of Anoxybacillus amylolyticus DSM 15939: 7 reactions and 8 genes.
The model file names no subsystems; reactions are grouped by the subsystem or pathway that their identifiers have in BiGG, VMH, KEGG or MetaCyc, so a group may be only a fragment of its pathway.

reaction | equation | compartment | EC | gene rule | PMID
Isocitrate lyase | Isocitrate → Glyoxylate + Succinate | cytosol | 4.1.3.1 | WP_066323195.1 | -
Malate synthase | Acetyl-CoA + Glyoxylate + H2O → CoA + H+ + L-Malate | cytosol | 2.3.3.9 | WP_066325402.1 | -
Malic enzyme (NAD) | L-Malate + NAD+ → CO2 + NADH + Pyruvate | cytosol | 1.1.1.39 | WP_066325399.1 | -
Malic enzyme (NADP) | L-Malate + NADP+ → CO2 + NADPH + Pyruvate | cytosol | 1.1.1.40 | WP_066323344.1 or WP_066325399.1 | -
Inorganic diphosphatase | H2O + Diphosphate → H+ + 2 Phosphate | cytosol | 3.6.1.1 | WP_066323438.1 or WP_066325906.1 or WP_066327645.1 | -
Inorganic triphosphatase | H2O + Inorganic triphosphate → H+ + Phosphate + Diphosphate | cytosol | 3.6.1.25 | WP_066323438.1 | -
Phosphoenolpyruvate carboxykinase | ATP + Oxaloacetate → ADP + CO2 + Phosphoenolpyruvate | cytosol | 4.1.1.49 | WP_066327804.1 | -

Genes: WP_066323195.1, WP_066325402.1, WP_066325399.1, WP_066323344.1, WP_066323438.1, WP_066325906.1, WP_066327645.1, WP_066327804.1

Subsystem: Anaplerotic Reactions